# Rhox4c
Organism: Mus musculus (translated from human by orthology)
Evidence: text mining, prediction, high-throughput screens or automatic expansion of pathway diagrams; not curated as such by hand
Identifier: Q2MDG1

Text-mined or predicted regulation:
1. Transcription factors without a cited paper, each regulates transcription of Rhox4c: E2f1, Egr1 [PAZAR, DoRothEA confidence D]